L-phenylalanine degradation in Flavivirga rizhaonensis

Class: Amino-acid degradation. Proteins placed by automatic annotation (unreviewed entries).

Other members. Genes: fahA (EM932_15135, A0A4S1DTR6)
